Ribosome 50S subunit in Oceanispirochaeta crateris K2

Genome GCF_008329965.1 (Spirochaetota); 33 of 33 orthologous groups present.

- RplA, Ribosomal protein L1 (COG0081): EXM22_RS11460 (WP_149486654.1, 224 aa)
- RplB, Ribosomal protein L2 (COG0090): EXM22_RS11400 (WP_149486642.1, 274 aa)
- RplC, Ribosomal protein L3 (COG0087): EXM22_RS11415 (WP_149486645.1, 206 aa)
- RplD, Ribosomal protein L4 (COG0088): EXM22_RS11410 (WP_149486644.1, 208 aa)
- RplE, Ribosomal protein L5 (COG0094): EXM22_RS11355 (WP_149486633.1, 183 aa)
- RplF, Ribosomal protein L6P/L9E (COG0097): EXM22_RS11340 (WP_149486630.1, 178 aa)
- RplI, Ribosomal protein L9 (COG0359): EXM22_RS06375 (WP_149485711.1, 195 aa)
- RplJ, Ribosomal protein L10 (COG0244): EXM22_RS11455 (WP_149486653.1, 176 aa)
- RplK, Ribosomal protein L11 (COG0080): EXM22_RS11465 (WP_149486655.1, 143 aa)
- RplL, Ribosomal protein L7/L12 (COG0222): EXM22_RS11450 (WP_149486652.1, 124 aa)
- RplM, Ribosomal protein L13 (COG0102): EXM22_RS10825 (WP_149486534.1, 142 aa)
- RplN, Ribosomal protein L14 (COG0093): EXM22_RS11365 (WP_149486635.1, 122 aa)
- RplO, Ribosomal protein L15 (COG0200): EXM22_RS11320 (WP_149486626.1, 153 aa)
- RplP, Ribosomal protein L16/L10AE (COG0197): EXM22_RS11380 (WP_149486638.1, 138 aa)
- RplQ, Ribosomal protein L17 (COG0203): EXM22_RS11290 (WP_149486620.1, 126 aa)
- RplR, Ribosomal protein L18 (COG0256): EXM22_RS11335 (WP_149486629.1, 119 aa)
- RplS, Ribosomal protein L19 (COG0335): EXM22_RS05850 (WP_149485614.1, 121 aa)
- RplT, Ribosomal protein L20 (COG0292): EXM22_RS04145 (WP_149485300.1, 119 aa)
- RplU, Ribosomal protein L21 (COG0261): EXM22_RS07110 (WP_149487946.1, 104 aa)
- RplV, Ribosomal protein L22 (COG0091): EXM22_RS11390 (WP_149486640.1, 120 aa)
- RplW, Ribosomal protein L23 (COG0089): EXM22_RS11405 (WP_149486643.1, 104 aa)
- RplX, Ribosomal protein L24 (COG0198): EXM22_RS11360 (WP_149486634.1, 105 aa)
- RplY, Ribosomal protein L25 (general stress protein Ctc) (COG1825): EXM22_RS07040 (WP_149485835.1, 203 aa)
- RpmA, Ribosomal protein L27 (COG0211): EXM22_RS07100 (WP_149485846.1, 85 aa)
- RpmB, Ribosomal protein L28 (COG0227): EXM22_RS11625 (WP_149486683.1, 75 aa)
- RpmC, Ribosomal protein L29 (COG0255): EXM22_RS11375 (WP_149486637.1, 66 aa)
- RpmD, Ribosomal protein L30/L7E (COG1841): EXM22_RS11325 (WP_210411463.1, 61 aa)
- RpmE, Ribosomal protein L31 (COG0254): EXM22_RS01185 (WP_149484753.1, 69 aa)
- RpmF, Ribosomal protein L32 (COG0333): EXM22_RS05885 (WP_149485621.1, 62 aa)
- RpmG, Ribosomal protein L33 (COG0267): EXM22_RS11485 (WP_149486657.1, 58 aa)
- RpmH, Ribosomal protein L34 (COG0230): EXM22_RS14220 (WP_149487153.1, 51 aa)
- RpmI, Ribosomal protein L35 (COG0291): EXM22_RS04150 (WP_149485301.1, 65 aa)
- RpmJ, Ribosomal protein L36 (COG0257): EXM22_RS11310 (WP_149486624.1, 37 aa)
